Organism: Pseudooceanicola sediminis. Proteins placed by automatic annotation (unreviewed entries).

Other members. Genes: puuE (DL237_12700, A0A399IYY5)

Pathway: urate degradation (purine metabolism) in Pseudooceanicola sediminis.
